L-proline degradation into L-glutamate in Amantichitinum ursilacus

Class: Amino-acid degradation. Proteins placed by automatic annotation (unreviewed entries).

Sub-pathway: L-glutamate from L-proline
Step 2 of 2: L-glutamate gamma-semialdehyde dehydrogenase (EC 1.2.1.88); proline dehydrogenase (EC 1.5.5.2). Genes: putA (WG78_18020, A0A0N0XGW8)
  L-glutamate 5-semialdehyde + NAD(+) + H2O = L-glutamate + NADH + 2 H(+) [RHEA:30235]
  L-proline + a quinone = (S)-1-pyrroline-5-carboxylate + a quinol + H(+) [RHEA:23784]
